Glycogen biosynthesis in Streptomyces silvensis

Class: Glycan biosynthesis. Proteins placed by automatic annotation (unreviewed entries).

Member: glucose-1-phosphate adenylyltransferase (EC 2.7.7.27). Genes: glgC (AT728_35025, A0A0W7WT17)
  alpha-D-glucose 1-phosphate + ATP + H(+) = ADP-alpha-D-glucose + diphosphate [RHEA:12120]
Member: maltokinase (EC 2.7.1.175). Genes: AT728_36805 (A0A0W7WWX8), AT728_16610 (A0A0W7WZK2)
  D-maltose + ATP = alpha-maltose 1-phosphate + ADP + H(+) [RHEA:31915]
